Guanine degradation in Rhizobium lentis

Class: Purine metabolism. Proteins placed by automatic annotation (unreviewed entries).

Sub-pathway: xanthine from guanine
Step 1 of 1: guanine deaminase (EC 3.5.4.3). Genes: GGI59_000895 (A0A7W8UJU9)
  guanine + H2O + H(+) = xanthine + NH4(+) [RHEA:14665]
